Protein lipoylation via endogenous pathway in Mycolicibacterium helvum

Class: Protein modification. Proteins placed by automatic annotation (unreviewed entries).

Sub-pathway: protein N(6)-(lipoyl)lysine from octanoyl-[acyl-carrier-protein]
Step 1 of 2: lipoyl(octanoyl) transferase (EC 2.3.1.181). Genes: lipB (MHEL_59020, A0A7I7TH10)
  octanoyl-[ACP] + L-lysyl-[protein] = N(6)-octanoyl-L-lysyl-[protein] + holo-[ACP] + H(+) [RHEA:17665]
Step 2 of 2: lipoyl synthase (EC 2.8.1.8). Genes: lipA (MHEL_59030, A0A7I7TF50)
  [[Fe-S] cluster scaffold protein carrying a second [4Fe-4S](2+) cluster] + N(6)-octanoyl-L-lysyl-[protein] + 2 oxidized [2Fe-2S]-[ferredoxin] + 2 S-adenosyl-L-methionine + 4 H(+) = [[Fe-S] cluster scaffold protein] + N(6)-[(R)-dihydrolipoyl]-L-lysyl-[protein] + 4 Fe(3+) + 2 hydrogen sulfide + 2 5'-deoxyadenosine + 2 L-methionine + 2 reduced [2Fe-2S]-[ferredoxin] [RHEA:16585]
